L-lysine biosynthesis via DAP pathway in Kuraishia capsulata CBS 1993

Class: Amino-acid biosynthesis. Proteins placed by automatic annotation (unreviewed entries).

Sub-pathway: (S)-tetrahydrodipicolinate from L-aspartate
Step 2 of 4: aspartate-semialdehyde dehydrogenase (EC 1.2.1.11). Genes: KUCA_T00004395001 (W6MQ09)
  L-aspartate 4-semialdehyde + phosphate + NADP(+) = 4-phospho-L-aspartate + NADPH + H(+) [RHEA:24284]
